Organism: Rattus norvegicus (translated from human by orthology)

Regulation collected from pathway and interaction resources:
1. Signalling regulators without a cited paper, each inhibits [this gene product]: Dpp4, Vip [Wang]
2. Signalling regulators without a cited paper, each activates [this gene product]: Pdx1 [Wang]
3. Gata4 (Transcription factor GATA-4) induces transcription of [this gene product] [ExTRI, NTNU.Curated; PMID 12686473, 15486225, 18343025]
4. Lef1 induces transcription of [this gene product] [ExTRI, NTNU.Curated; PMID 19582394]
5. Pax6 (Paired box protein Pax-6) induces transcription of [this gene product] [ExTRI, Pavlidis2021; PMID 18593849]
6. Tcf7l2 induces transcription of [this gene product] [ExTRI, NTNU.Curated; PMID 19582394]
7. Binding partners, no direction known: A0A8I5ZR21 [HuRI, IntAct; PMID 25416956, 32296183]

Target: Gip
Identifier: Q06145
Protein name: Gastric inhibitory polypeptide